A KEGG organism pathway
Organism: Hydrocurvibacter sulfurireducens (Prokaryotes > Bacteria > Campylobacterota > Hydrocurvibacte)
The steps and any description are KEGG's general ones. This genome's genes are matched to them by orthology.
Only part of this genome's gene assignments is listed here.

## Genes
* gspG (WCY03_08855): general secretion pathway protein G [K02456]
* secA (WCY03_06265): preprotein translocase subunit SecA [K03070; EC 7.4.2.8]
* secE (WCY03_02565): preprotein translocase subunit SecE [K03073]
* secF (WCY03_09615): preprotein translocase subunit SecF [K03074]
* secG (WCY03_11350): preprotein translocase subunit SecG [K03075]
* secY (WCY03_01260): preprotein translocase subunit SecY [K03076]
* ffh (WCY03_09730): signal recognition particle subunit SRP54 [K03106; EC 3.6.5.4]
* ftsY (WCY03_07285): fused signal recognition particle receptor [K03110]
* tatB (WCY03_03450): sec-independent protein translocase protein TatB [K03117]
* tatC (WCY03_03445): sec-independent protein translocase protein TatC [K03118]
* yajC (WCY03_09625): preprotein translocase subunit YajC [K03210]
* yidC (WCY03_03370): YidC/Oxa1 family membrane protein insertase [K03217]
* WCY03_00595: TolC family protein [K12340]
* WCY03_04155: TolC family protein [K12340]
* WCY03_04915: TolC family protein [K12340]
* WCY03_07180: TolC family protein [K12340]
* WCY03_07365: TolC family protein [K12340]

Name of this pathway: Bacterial secretion system - Hydrocurvibacter sulfurireducens
KEGG pathway hsj03070
Class: Environmental Information Processing > Membrane transport
